Novobiocin biosynthesis - Halocella sp. SP3-1
KEGG pathway hals00401
Organism: Halocella sp. SP3-1 (Prokaryotes > Bacteria > Clostridia > Halocella)
The steps and any description are KEGG's general ones. This genome's genes are matched to them by orthology.
Class: Metabolism > Biosynthesis of other secondary metabolites

Reactions:
L-Tyrosine <=> 3-(4-Hydroxyphenyl)pyruvate. L-Tyrosine + 2-Oxoglutarate <=> 3-(4-Hydroxyphenyl)pyruvate + L-Glutamate (R00734, EC 2.6.1.1, 2.6.1.9). Catalysed by aspartate aminotransferase: D7D81_11730; histidinol-phosphate aminotransferase: D7D81_00270, D7D81_10850.
Prephenate => 3-(4-Hydroxyphenyl)pyruvate. Prephenate + NAD+ <=> 3-(4-Hydroxyphenyl)pyruvate + CO2 + NADH + H+ (R01728, EC 1.3.1.12). Catalysed by prephenate dehydrogenase: D7D81_12480.
